Pathway: Nicotinate and nicotinamide metabolism - Aeromicrobium yanjiei
KEGG pathway aef00760
Organism: Aeromicrobium yanjiei (Prokaryotes > Bacteria > Actinomycetota > Aeromicrobium)
Genes are placed on KEGG's reference pathway by orthology. The organism may not use every step.
Class: Metabolism > Metabolism of cofactors and vitamins

NAD biosynthesis, aspartate => quinolinate => NAD (module M00115, complete in this genome)
Step 1: L-Aspartate => Iminoaspartate. L-Aspartate + Oxygen <=> Iminoaspartate + Hydrogen peroxide (R00481, EC 1.4.3.16). Catalysed by L-aspartate oxidase: nadB (GEV26_12170).
Step 2: Iminoaspartate => Quinolinate. Quinolinate + 2 H2O + Orthophosphate <=> Iminoaspartate + Glycerone phosphate (R04292, EC 2.5.1.72). Catalysed by quinolinate synthase: nadA (GEV26_12175).
Step 3: Quinolinate => Nicotinate D-ribonucleotide. Nicotinate D-ribonucleotide + Diphosphate + CO2 <=> Quinolinate + 5-Phospho-alpha-D-ribose 1-diphosphate (R03348, EC 2.4.2.19). Catalysed by nicotinate-nucleotide pyrophosphorylase (carboxylating): GEV26_12165.
Step 4: Nicotinate D-ribonucleotide <=> Deamino-NAD+. ATP + Nicotinate D-ribonucleotide <=> Diphosphate + Deamino-NAD+ (R03005, EC 2.7.7.18). Catalysed by nicotinate-nucleotide adenylyltransferase: GEV26_05435.
Step 5: Deamino-NAD+ => NAD+. ATP + Deamino-NAD+ + L-Glutamine + H2O <=> AMP + Diphosphate + NAD+ + L-Glutamate (R00257, EC 6.3.5.1). Catalysed by NAD+ synthase (glutamine-hydrolysing): GEV26_06280.

Further reactions
  Maleamate => Maleic acid. Maleic acid + Ammonia <=> Maleamate + H2O (R03540, EC 3.5.1.107). Catalysed by maleamate amidohydrolase: GEV26_17130.
  Succinate semialdehyde => Succinate. Succinate semialdehyde + NAD+ + H2O <=> Succinate + NADH + H+ (R00713, EC 1.2.1.16, 1.2.1.24). Catalysed by succinate-semialdehyde dehydrogenase / glutarate-semialdehyde dehydrogenase: GEV26_01025, GEV26_01030, GEV26_03960; succinate-semialdehyde dehydrogenase: GEV26_03985.
  Succinate semialdehyde => Succinate. Succinate semialdehyde + NADP+ + H2O <=> Succinate + NADPH + H+ (R00714, EC 1.2.1.16, 1.2.1.79). Catalysed by succinate-semialdehyde dehydrogenase / glutarate-semialdehyde dehydrogenase: GEV26_01025, GEV26_01030, GEV26_03960; succinate-semialdehyde dehydrogenase: GEV26_03985.
  (2R,3S)-2,3-Dimethylmalate <=> Propanoate + Pyruvate (R01355, EC 4.1.3.32). Catalysed by 2,3-dimethylmalate lyase: GEV26_17140.
  Nicotinate D-ribonucleotide <=> Nicotinate. Nicotinate D-ribonucleotide + Diphosphate + ADP + Orthophosphate <=> Nicotinate + 5-Phospho-alpha-D-ribose 1-diphosphate + ATP + H2O + H+ (R01724, EC 6.3.4.21). Catalysed by nicotinate phosphoribosyltransferase: GEV26_04660.
  Nicotinate D-ribonucleotide => Nicotinate D-ribonucleoside. Nicotinate D-ribonucleotide + H2O <=> Nicotinate D-ribonucleoside + Orthophosphate (R03346, EC 3.1.3.5). Catalysed by 5'-nucleotidase: GEV26_03355, GEV26_03360; 5'-nucleotidase: GEV26_14110.
  Nicotinate D-ribonucleoside <=> Nicotinate. Nicotinate D-ribonucleoside + Orthophosphate <=> Nicotinate + alpha-D-Ribose 1-phosphate + H+ (R02295, EC 2.4.2.1). Catalysed by purine-nucleoside phosphorylase: GEV26_03380.
  Deamino-NAD+ => Nicotinate D-ribonucleotide. Deamino-NAD+ + H2O <=> AMP + Nicotinate D-ribonucleotide (R03004, EC 3.6.1.22). Catalysed by NAD+ diphosphatase: nudC (GEV26_03780).
  Nicotinamide => Nicotinate. Nicotinamide + H2O <=> Nicotinate + Ammonia (R01268, EC 3.5.1.19). Catalysed by nicotinamidase/pyrazinamidase: GEV26_04655.
  NAD+ => Nicotinamide D-ribonucleotide. NAD+ + H2O <=> AMP + Nicotinamide D-ribonucleotide (R00103, EC 3.6.1.22). Catalysed by NAD+ diphosphatase: nudC.
  Nicotinamide D-ribonucleotide <=> NAD+. ATP + Nicotinamide D-ribonucleotide <=> Diphosphate + NAD+ (R00137, EC 2.7.7.18). Catalysed by nicotinate-nucleotide adenylyltransferase: GEV26_05435.
  NAD+ => NADP+. ATP + NAD+ <=> ADP + NADP+ (R00104, EC 2.7.1.23). Catalysed by NAD+ kinase: GEV26_09840.
  NAD+ <=> NADP+. NADPH + NAD+ + H+ <=> NADP+ + NADH + H+ (R13176, EC 7.1.1.1). Catalysed by proton-translocating NAD(P)+ transhydrogenase subunit alpha: GEV26_01075; proton-translocating NAD(P)+ transhydrogenase subunit beta: pntB (GEV26_01080).
  Nicotinamide D-ribonucleotide => Nicotinate D-ribonucleotide. Nicotinamide D-ribonucleotide + H2O <=> Nicotinate D-ribonucleotide + Ammonia (R02322, EC 3.5.1.42). Catalysed by nicotinamide-nucleotide amidase: GEV26_11305.
  Nicotinamide D-ribonucleotide => Nicotinamide-beta-riboside. Nicotinamide D-ribonucleotide + H2O <=> Nicotinamide-beta-riboside + Orthophosphate (R02323, EC 3.1.3.5). Catalysed by 5'-nucleotidase: GEV26_03355, GEV26_03360; 5'-nucleotidase: GEV26_14110.
  Nicotinamide-beta-riboside <=> Nicotinamide. Nicotinamide-beta-riboside + Orthophosphate <=> Nicotinamide + alpha-D-Ribose 1-phosphate (R02294, EC 2.4.2.1). Catalysed by purine-nucleoside phosphorylase: GEV26_03380.

Modules complete in this genome
  NAD biosynthesis, aspartate => quinolinate => NAD (M00115)
